Terpenoid backbone biosynthesis in Actinobacteria bacterium IMCC26256
Subsystem of KBase model GCF_001023575.1, a genome-scale metabolic model of Actinobacteria bacterium IMCC26256. It holds 13 reactions and 6 genes.
The model file names no subsystems; reactions are grouped by the subsystem or pathway that their identifiers have in BiGG, VMH, KEGG or MetaCyc, so a group may be only a fragment of its pathway.

1. dimethyallyl diphosphate:NADP+ oxidoreductase (rxn04996_c0), EC 1.17.1.2
   NADPH + H+ + 1-Hydroxy-2-methyl-2-butenyl 4-diphosphate → H2O + NADP + DMAPP  (cytosol)
   Genes: IMCC26256_RS05520

2. Dimethylallyl-diphosphate:isopentenyl-diphosphate (rxn01213_c0), EC 2.5.1.1
   Isopentenyldiphosphate + DMAPP → PPi + H+ + Geranyldiphosphate  (cytosol)
   Genes: IMCC26256_RS05865

3. Geranyl-diphosphate:isopentenyl-diphosphate geranyltrans-transferase (rxn01466_c0), EC 2.5.1.10
   Isopentenyldiphosphate + Geranyldiphosphate → PPi + H+ + Farnesyldiphosphate  (cytosol)
   Genes: IMCC26256_RS05865

4. trans,trans-Farnesyl-diphosphate:isopentenyl-diphosphate farnesyltranstransferase (rxn01486_c0), EC 2.5.1.29
   Isopentenyldiphosphate + Farnesyldiphosphate → PPi + H+ + Geranylgeranyl diphosphate  (cytosol)
   Genes: IMCC26256_RS05865

5. Undecaprenyl diphosphate synthase (rxn09345_c0), EC 2.5.1.31
   8 Isopentenyldiphosphate + Farnesyldiphosphate ⇌ 8 PPi + 8 H+ + Bactoprenyl diphosphate  (cytosol)
   Genes: IMCC26256_RS07230

6. (2E,6E)-farnesyl-diphosphate:isopentenyl-diphosphate farnesyltranstransferase (adding 3 isopentenyl units) (rxn13477_c0), EC 2.5.1.83
   3 Isopentenyldiphosphate + Farnesyldiphosphate → 3 PPi + 3 H+ + all-trans-Hexaprenyl diphosphate  (cytosol)

7. 1-hydroxy-2-methyl-2-(E)-butenyl 4-diphosphate reductase (dmpp) (rxn08352_c0), EC 1.17.1.2
   NADH + H+ + 1-Hydroxy-2-methyl-2-butenyl 4-diphosphate → H2O + NAD + DMAPP  (cytosol)
   Genes: IMCC26256_RS05520

8. isopentenyl-diphosphate:NAD+ oxidoreductase (rxn08756_c0), EC 1.17.1.2
   NADH + H+ + 1-Hydroxy-2-methyl-2-butenyl 4-diphosphate → H2O + NAD + Isopentenyldiphosphate  (cytosol)
   Genes: IMCC26256_RS05520

9. isopentenyl-diphosphate:NAD(P)+ oxidoreductase (rxn04113_c0), EC 1.17.1.2
   NADPH + H+ + 1-Hydroxy-2-methyl-2-butenyl 4-diphosphate → H2O + NADP + Isopentenyldiphosphate  (cytosol)
   Genes: IMCC26256_RS05520

10. 1-Deoxy-D-xylulose-5-phosphate isomeroreductase (rxn03958_c0), EC 1.1.1.267
   NADPH + H+ + 1-deoxy-D-xylulose5-phosphate → NADP + 2-C-methyl-D-erythritol4-phosphate  (cytosol)

11. CTP: 2-C-Methyl-D-erythritol 4-phosphate cytidylyltransferase (rxn03907_c0), EC 2.7.7.60
   CTP + 2-C-methyl-D-erythritol4-phosphate ⇌ PPi + 4--cytidine5-diphospho-2-C-methyl-D-erythritol  (cytosol)
   Genes: IMCC26256_RS01310

12. ATP:4-(Cytidine 5'-diphospho)-2-C-methyl-D-erythritol 2-phosphotransferase (rxn03908_c0), EC 2.7.1.148
   ATP + 4--cytidine5-diphospho-2-C-methyl-D-erythritol ⇌ ADP + H+ + 2-phospho-4--cytidine5-diphospho-2-C-methyl-D-erythritol  (cytosol)
   Genes: IMCC26256_RS01905

13. 2-Phospho-4-(cytidine 5'-diphospho)-2-C-methyl-D-erythritol CMP-lyase (cyclizing) (rxn03910_c0), EC 4.6.1.12
   2-phospho-4--cytidine5-diphospho-2-C-methyl-D-erythritol ⇌ CMP + 2-C-methyl-D-erythritol2-4-cyclodiphosphate  (cytosol)
   Genes: IMCC26256_RS01315

Genes: IMCC26256_RS05520, IMCC26256_RS05865, IMCC26256_RS01315, IMCC26256_RS01905, IMCC26256_RS01310, IMCC26256_RS07230